Organism: Erysipelothrix inopinata. Proteins placed by automatic annotation (unreviewed entries).

Sub-pathway: FMN from riboflavin (ATP route)
Step 1 of 1: riboflavin kinase (EC 2.7.1.26); FAD synthase (EC 2.7.7.2). Genes: H9L01_08195 (A0A7G9RXM0)
  riboflavin + ATP = FMN + ADP + H(+) [RHEA:14357]
  FMN + ATP + H(+) = FAD + diphosphate [RHEA:17237]

Pathway: FMN biosynthesis (cofactor biosynthesis) in Erysipelothrix inopinata.
